Organism: Aquitalea magnusonii. Proteins placed by automatic annotation (unreviewed entries).

Sub-pathway: lipid IV(A) from (3R)-3-hydroxytetradecanoyl-[acyl-carrier-protein] and UDP-N-acetyl-alpha-D-glucosamine
Step 1 of 6: acyl-[acyl-carrier-protein]--UDP-N-acetylglucosamine O-acyltransferase (EC 2.3.1.129). Genes: lpxA (DFR38_10226, A0A318JPP4), lpxA (DLM_1964, A0A3G9GCH8)
  a (3R)-hydroxyacyl-[ACP] + UDP-N-acetyl-alpha-D-glucosamine = a UDP-3-O-[(3R)-3-hydroxyacyl]-N-acetyl-alpha-D-glucosamine + holo-[ACP] [RHEA:67812]
Step 2 of 6: UDP-3-O-acyl-N-acetylglucosamine deacetylase (EC 3.5.1.108). Genes: lpxC (DFR38_103158, A0A318JKD0), lpxC (DLM_4203, A0A3G9GWP6)
  a UDP-3-O-[(3R)-3-hydroxyacyl]-N-acetyl-alpha-D-glucosamine + H2O = a UDP-3-O-[(3R)-3-hydroxyacyl]-alpha-D-glucosamine + acetate [RHEA:67816]
Step 4 of 6: UDP-2,3-diacylglucosamine diphosphatase (EC 3.6.1.54). Genes: lpxH (DFR38_105166, A0A318JMM0), lpxH (DLM_0680, A0A3G9GC03)
  UDP-2-N,3-O-bis[(3R)-3-hydroxytetradecanoyl]-alpha-D-glucosamine + H2O = 2-N,3-O-bis[(3R)-3-hydroxytetradecanoyl]-alpha-D-glucosaminyl 1-phosphate + UMP + 2 H(+) [RHEA:25213]
Step 6 of 6: tetraacyldisaccharide 4'-kinase (EC 2.7.1.130). Genes: lpxK (DFR38_10888, A0A318K3Q5)
  a lipid A disaccharide + ATP = a lipid IVA + ADP + H(+) [RHEA:67840]

Pathway: lipid IV(A) biosynthesis (glycolipid biosynthesis) in Aquitalea magnusonii.
